# Homologous recombination - Leclercia adecarboxylata
KEGG pathway lax03440
Organism: Leclercia adecarboxylata (Prokaryotes > Bacteria > Enterobacteria > Leclercia)
Genes are placed on KEGG's reference pathway by orthology. The organism may not use every step.
Class: Genetic Information Processing > Replication and repair

Genes
  APT61_04205: single-stranded-DNA-specific exonuclease RecJ [K07462; EC 3.1.-.-]
  APT61_13370: single-stranded DNA-binding protein [K03111]
  APT61_20865: single-stranded DNA-binding protein [K03111]
  recF (APT61_22075): DNA replication/repair protein RecF [K03629]
  recO (APT61_05805): DNA repair protein RecO [K03584]
  recR (APT61_17120): recombination protein RecR [K06187]
  recA (APT61_04855): DNA recombination/repair protein RecA [K03553]
  APT61_00150: DNA polymerase I [K02335; EC 2.7.7.7]
  ruvA (APT61_08570): Holliday junction ATP-dependent DNA helicase RuvA [K03550]
  APT61_08575: ATP-dependent DNA helicase RuvB [K03551; EC 5.6.2.4]
  ruvC (APT61_08565): crossover junction endodeoxyribonuclease RuvC [K01159; EC 3.1.21.10]
  APT61_21755: ATP-dependent DNA helicase RecG [K03655; EC 5.6.2.4]
  recB (APT61_04465): exodeoxyribonuclease V subunit beta [K03582; EC 3.1.11.5]
  recC (APT61_04455): exonuclease V subunit gamma [K03583; EC 3.1.11.5]
  recD (APT61_04470): exonuclease V subunit alpha [K03581; EC 3.1.11.5]
  dnaE (APT61_18185): DNA polymerase III subunit alpha [K02337; EC 2.7.7.7]
  APT61_22080: DNA polymerase III subunit beta [K02338; EC 2.7.7.7]
  APT61_17130: DNA polymerase III subunit gamma/tau [K02343; EC 2.7.7.7]
  holA (APT61_16395): DNA polymerase III subunit delta [K02340; EC 2.7.7.7]
  APT61_13955: DNA polymerase III subunit delta' [K02341; EC 2.7.7.7]
  APT61_18025: DNA polymerase III subunit epsilon [K02342; EC 2.7.7.7]
  APT61_08665: DNA polymerase III subunit theta [K02345; EC 2.7.7.7]
  APT61_02585: DNA polymerase III subunit chi [K02339; EC 2.7.7.7]
  APT61_19200: DNA polymerase III subunit psi [K02344; EC 2.7.7.7]
  APT61_00580: primosomal protein N' [K04066; EC 5.6.2.4]
  APT61_20220: primosomal replication protein N [K02686]
  APT61_17145: primosomal replication protein N'' [K04067]
  APT61_19275: primosomal protein DnaI [K02317]
